MapMan bin: RNA processing > pre-mRNA splicing > U2-type-intron-specific major spliceosome > U1 small nuclear ribonucleoprotein particle (snRNP) > accessory protein activities
Species: Salvia bowleyana
Database: MapMan bin assignment (PLAZA 5.0)
Identifier: 16.2.1.1.5
Parent bin: RNA processing > pre-mRNA splicing > U2-type-intron-specific major spliceosome > U1 small nuclear ribonucleoprotein particle (snRNP)
Child terms with annotated genes: RNA processing > pre-mRNA splicing > U2-type-intron-specific major spliceosome > U1 small nuclear ribonucleoprotein particle (snRNP) > accessory protein activities > pre-mRNA-processing protein (LUC7) (3); RNA processing > pre-mRNA splicing > U2-type-intron-specific major spliceosome > U1 small nuclear ribonucleoprotein particle (snRNP) > accessory protein activities > pre-mRNA-processing protein (PRP39) (1); RNA processing > pre-mRNA splicing > U2-type-intron-specific major spliceosome > U1 small nuclear ribonucleoprotein particle (snRNP) > accessory protein activities > pre-mRNA-processing protein (PRP40A/B) (1)

RNA processing > pre-mRNA splicing > U2-type-intron-specific major spliceosome > U1 small nuclear ribonucleoprotein particle (snRNP) > accessory protein activities > pre-mRNA-processing protein (LUC7) (3):
SalBow1G8230 SalBow2G0907 SalBow6G2550

RNA processing > pre-mRNA splicing > U2-type-intron-specific major spliceosome > U1 small nuclear ribonucleoprotein particle (snRNP) > accessory protein activities > pre-mRNA-processing protein (PRP39) (1):
SalBow7G1822

RNA processing > pre-mRNA splicing > U2-type-intron-specific major spliceosome > U1 small nuclear ribonucleoprotein particle (snRNP) > accessory protein activities > pre-mRNA-processing protein (PRP40A/B) (1):
SalBow6G6764
